Peptidoglycan biosynthesis - Caproicibacterium amylolyticum
KEGG pathway caml00550
Organism: Caproicibacterium amylolyticum (Prokaryotes > Bacteria > Clostridia > Caproicibacterium)
Projected from a reference pathway through KEGG orthologs, so not all of it need apply to this organism.
Class: Metabolism > Glycan biosynthesis and metabolism

Peptidoglycan is a macromolecule made of long aminosugar strands cross-linked by short peptides. It forms the cell wall in bacteria surrounding the cytoplasmic membrane. The glycan strands are typically comprised of repeating N-acetylglucosamine (GlcNAc) and N-acetylmuramic acid (MurNAc) disaccharides. Each MurNAc is linked to a peptide of three to five amino acid residues. Disaccharide subunits are first assembled on the cytoplasmic side of the bacterial membrane on a polyisoprenoid anchor (lipid I and II). Polymerization of disaccharide subunits by transglycosylases and cross-linking of glycan strands by transpeptidases occur on the other side of the membrane. Bacterial cell wall biosynthesis inhibitors form a major class of antibiotics.

Reactions:
UDP-N-acetyl-alpha-D-glucosamine => UDP-N-acetyl-3-(1-carboxyvinyl)-D-glucosamine. Phosphoenolpyruvate + UDP-N-acetyl-alpha-D-glucosamine <=> UDP-N-acetyl-3-(1-carboxyvinyl)-D-glucosamine + Orthophosphate (R00660, EC 2.5.1.7). Catalysed by UDP-N-acetylglucosamine 1-carboxyvinyltransferase: H6X83_08845, murA (H6X83_03095).
UDP-N-acetyl-3-(1-carboxyvinyl)-D-glucosamine => UDP-N-acetylmuramate. UDP-N-acetylmuramate + NAD+ <=> UDP-N-acetyl-3-(1-carboxyvinyl)-D-glucosamine + NADH + H+ (R03191, EC 1.3.1.98). Catalysed by UDP-N-acetylmuramate dehydrogenase: murB (H6X83_03645).
UDP-N-acetylmuramate => UDP-N-acetylmuramoyl-L-alanine. ATP + UDP-N-acetylmuramate + L-Alanine <=> ADP + Orthophosphate + UDP-N-acetylmuramoyl-L-alanine (R03193, EC 6.3.2.8). Catalysed by UDP-N-acetylmuramate--alanine ligase: murC (H6X83_08030).
UDP-N-acetylmuramoyl-L-alanine => UDP-N-acetylmuramoyl-L-alanyl-D-glutamate. ATP + UDP-N-acetylmuramoyl-L-alanine + D-Glutamate <=> ADP + Orthophosphate + UDP-N-acetylmuramoyl-L-alanyl-D-glutamate (R02783, EC 6.3.2.9). Catalysed by UDP-N-acetylmuramoylalanine--D-glutamate ligase: H6X83_13590.
UDP-N-acetylmuramoyl-L-alanyl-gamma-D-glutamyl-L-lysine + D-Alanyl-D-alanine => UDPMurNAc(oyl-L-Ala-D-gamma-Glu-L-Lys-D-Ala-D-Ala). ATP + UDP-N-acetylmuramoyl-L-alanyl-gamma-D-glutamyl-L-lysine + D-Alanyl-D-alanine <=> ADP + Orthophosphate + UDPMurNAc(oyl-L-Ala-D-gamma-Glu-L-Lys-D-Ala-D-Ala) (R04573, EC 6.3.2.10). Catalysed by UDP-N-acetylmuramoyl-tripeptide--D-alanyl-D-alanine ligase: H6X83_07200.
UDPMurNAc(oyl-L-Ala-D-gamma-Glu-L-Lys-D-Ala-D-Ala) + di-trans,poly-cis-Undecaprenyl phosphate => MurAc(oyl-L-Ala-D-gamma-Glu-L-Lys-D-Ala-D-Ala)-diphospho-undecaprenol. UDPMurNAc(oyl-L-Ala-D-gamma-Glu-L-Lys-D-Ala-D-Ala) + di-trans,poly-cis-Undecaprenyl phosphate <=> UMP + MurAc(oyl-L-Ala-D-gamma-Glu-L-Lys-D-Ala-D-Ala)-diphospho-undecaprenol (R05629, EC 2.7.8.13). Catalysed by phospho-N-acetylmuramoyl-pentapeptide-transferase: H6X83_03080.
MurAc(oyl-L-Ala-D-gamma-Glu-L-Lys-D-Ala-D-Ala)-diphospho-undecaprenol => Undecaprenyl-diphospho-N-acetylmuramoyl-(N-acetylglucosamine)-L-alanyl-gamma-D-glutamyl-L-lysyl-D-alanyl-D-alanine. MurAc(oyl-L-Ala-D-gamma-Glu-L-Lys-D-Ala-D-Ala)-diphospho-undecaprenol + UDP-N-acetyl-alpha-D-glucosamine <=> Undecaprenyl-diphospho-N-acetylmuramoyl-(N-acetylglucosamine)-L-alanyl-gamma-D-glutamyl-L-lysyl-D-alanyl-D-alanine + UDP (R05662, EC 2.4.1.227). Catalysed by UDP-N-acetylglucosamine--N-acetylmuramyl-(pentapeptide) pyrophosphoryl-undecaprenol N-acetylglucosamine transferase: murG (H6X83_03090).
Undecaprenyl-diphospho-N-acetylmuramoyl-(N-acetylglucosamine)-L-alanyl-gamma-D-glutamyl-L-lysyl-D-alanyl-D-alanine => Undecaprenyl-diphospho-N-acetylmuramoyl-(N-acetylglucosamine)-L-alanyl-D-isoglutaminyl-L-lysyl-D-alanyl-D-alanine. ATP + Undecaprenyl-diphospho-N-acetylmuramoyl-(N-acetylglucosamine)-L-alanyl-gamma-D-glutamyl-L-lysyl-D-alanyl-D-alanine + Ammonia <=> ADP + Orthophosphate + Undecaprenyl-diphospho-N-acetylmuramoyl-(N-acetylglucosamine)-L-alanyl-D-isoglutaminyl-L-lysyl-D-alanyl-D-alanine (R05030, EC 6.3.5.13). Catalysed by lipid II isoglutaminyl synthase (glutamine-hydrolysing): H6X83_07055; lipid II isoglutaminyl synthase (glutamine-hydrolysing): H6X83_07060.
UDP-N-acetylmuramoyl-L-alanyl-D-glutamate => UDP-N-acetylmuramoyl-L-alanyl-gamma-D-glutamyl-meso-2,6-diaminopimelate. ATP + UDP-N-acetylmuramoyl-L-alanyl-D-glutamate + meso-2,6-Diaminoheptanedioate <=> ADP + Orthophosphate + UDP-N-acetylmuramoyl-L-alanyl-gamma-D-glutamyl-meso-2,6-diaminopimelate (R02788, EC 6.3.2.13). Catalysed by UDP-N-acetylmuramoyl-L-alanyl-D-glutamate--2,6-diaminopimelate ligase: H6X83_07205.
UDP-N-acetylmuramoyl-L-alanyl-gamma-D-glutamyl-meso-2,6-diaminopimelate + D-Alanyl-D-alanine => UDP-N-acetylmuramoyl-L-alanyl-D-glutamyl-6-carboxy-L-lysyl-D-alanyl-D-alanine. ATP + UDP-N-acetylmuramoyl-L-alanyl-gamma-D-glutamyl-meso-2,6-diaminopimelate + D-Alanyl-D-alanine <=> ADP + Orthophosphate + UDP-N-acetylmuramoyl-L-alanyl-D-glutamyl-6-carboxy-L-lysyl-D-alanyl-D-alanine (R04617, EC 6.3.2.10). Catalysed by UDP-N-acetylmuramoyl-tripeptide--D-alanyl-D-alanine ligase: H6X83_07200.
UDP-N-acetylmuramoyl-L-alanyl-D-glutamyl-6-carboxy-L-lysyl-D-alanyl-D-alanine + di-trans,poly-cis-Undecaprenyl phosphate => Undecaprenyl-diphospho-N-acetylmuramoyl-L-alanyl-D-glutamyl-meso-2,6-diaminopimeloyl-D-alanyl-D-alanine. UDP-N-acetylmuramoyl-L-alanyl-D-glutamyl-6-carboxy-L-lysyl-D-alanyl-D-alanine + di-trans,poly-cis-Undecaprenyl phosphate <=> UMP + Undecaprenyl-diphospho-N-acetylmuramoyl-L-alanyl-D-glutamyl-meso-2,6-diaminopimeloyl-D-alanyl-D-alanine (R05630, EC 2.7.8.13). Catalysed by phospho-N-acetylmuramoyl-pentapeptide-transferase: H6X83_03080.
Undecaprenyl-diphospho-N-acetylmuramoyl-L-alanyl-D-glutamyl-meso-2,6-diaminopimeloyl-D-alanyl-D-alanine => Undecaprenyl-diphospho-N-acetylmuramoyl-(N-acetylglucosamine)-L-alanyl-D-glutamyl-meso-2,6-diaminopimeloyl-D-alanyl-D-alanine. Undecaprenyl-diphospho-N-acetylmuramoyl-L-alanyl-D-glutamyl-meso-2,6-diaminopimeloyl-D-alanyl-D-alanine + UDP-N-acetyl-alpha-D-glucosamine <=> Undecaprenyl-diphospho-N-acetylmuramoyl-(N-acetylglucosamine)-L-alanyl-D-glutamyl-meso-2,6-diaminopimeloyl-D-alanyl-D-alanine + UDP (R05032, EC 2.4.1.227). Catalysed by UDP-N-acetylglucosamine--N-acetylmuramyl-(pentapeptide) pyrophosphoryl-undecaprenol N-acetylglucosamine transferase: murG.
UDP-N-acetyl-3-(1-carboxyvinyl)-D-glucosamine => UDP-N-acetylmuramate. UDP-N-acetylmuramate + NADP+ <=> UDP-N-acetyl-3-(1-carboxyvinyl)-D-glucosamine + NADPH + H+ (R03192, EC 1.3.1.98). Catalysed by UDP-N-acetylmuramate dehydrogenase: murB.
di-trans,poly-cis-Undecaprenol => di-trans,poly-cis-Undecaprenyl phosphate. ATP + di-trans,poly-cis-Undecaprenol <=> ADP + di-trans,poly-cis-Undecaprenyl phosphate (R05626, EC 2.7.1.66). Catalysed by undecaprenol kinase: H6X83_14010.
trans,trans-Farnesyl diphosphate => di-trans,poly-cis-Undecaprenyl diphosphate. trans,trans-Farnesyl diphosphate + 8 Isopentenyl diphosphate <=> di-trans,poly-cis-Undecaprenyl diphosphate + 8 Diphosphate (R06447, EC 2.5.1.31). Catalysed by undecaprenyl diphosphate synthase: H6X83_06975.
di-trans,poly-cis-Undecaprenyl diphosphate => di-trans,poly-cis-Undecaprenyl phosphate. di-trans,poly-cis-Undecaprenyl diphosphate + H2O <=> di-trans,poly-cis-Undecaprenyl phosphate + Orthophosphate (R05627, EC 3.6.1.27). Catalysed by undecaprenyl-diphosphatase: H6X83_12600; undecaprenyl-diphosphatase: H6X83_11810.

Other genes on the map:
H6X83_05480: transglycosylase domain-containing protein [K05366; EC 2.4.99.28, 3.4.16.4]
H6X83_00240: penicillin-binding protein [K05515; EC 3.4.16.4]
H6X83_05755: penicillin-binding protein 2 [K05515; EC 3.4.16.4]
H6X83_03070: PASTA domain-containing protein [K08384]
H6X83_11595: penicillin-binding protein [K05364]
H6X83_10830: D-alanyl-D-alanine carboxypeptidase [K07258; EC 3.4.16.4]
H6X83_13055: D-alanyl-D-alanine carboxypeptidase [K07258; EC 3.4.16.4]
H6X83_01050: D-alanyl-D-alanine carboxypeptidase [K07258; EC 3.4.16.4]
H6X83_02540: D-alanyl-D-alanine carboxypeptidase [K07258; EC 3.4.16.4]
H6X83_06340: D-alanyl-D-alanine carboxypeptidase [K07258; EC 3.4.16.4]
H6X83_06410: D-alanyl-D-alanine carboxypeptidase [K07258; EC 3.4.16.4]
pbp4b (H6X83_00380): penicillin binding protein PBP4B [K21469; EC 3.4.16.4]
H6X83_08145: M15 family metallopeptidase [K07260; EC 3.4.17.14]
H6X83_08640: M15 family metallopeptidase [K07260; EC 3.4.17.14]
H6X83_00485: M15 family metallopeptidase [K07260; EC 3.4.17.14]
